Organism: Mus musculus (translated from human by orthology)
Evidence: text mining, prediction, high-throughput screens or automatic expansion of pathway diagrams; not curated as such by hand

Text-mined or predicted regulation:
Rps6ka3 (Ribosomal protein S6 kinase alpha-3) acts on [this gene product] [REACH, Sparser; PMID 29279389, 33972681]
Cdk1 (Cyclin-dependent kinase 1) acts on [this gene product] [NetworKIN; PMID 17570479]
Gsk3b (Glycogen synthase kinase-3 beta) acts on [this gene product] [NetworKIN; PMID 17570479]
Mapk14 (Mitogen-activated protein kinase 14) acts on [this gene product] [NetworKIN; PMID 17570479]
E2f4 (Transcription factor E2F4) regulates transcription of [this gene product] [HTRIdb, PAZAR, DoRothEA confidence D; PMID 17531812]
Runx1 regulates transcription of [this gene product] [PAZAR, DoRothEA confidence D; PMID 20019798]
Transcription factors without a cited paper, each regulates transcription of [this gene product]: Arid3a, Cebpb, Fosl1, Foxm1, Glyr1, Hnf1b, Jun, Junb, Jund, Mafg, Nfe2l1, Nfe2l2, Nfic, Nr1h2, Nr4a1, Otx2, Pax6, Rxra, Sox6, Tcf7l2, Tp63, Tp73 [ReMap, DoRothEA confidence D]; Cebpa [PAZAR, ReMap, DoRothEA confidence B]; Ctcf, Egr1, Ets1, Fos, Foxa1, Foxp1, Gata2, Hnf4a, Sox2, Stat1, Tfap2c, Znf263 [PAZAR, DoRothEA confidence D]; Hif1a, Mef2a [ARACNe-GTEx, ReMap, DoRothEA confidence C]

Target: Arhgef12
Identifier: F8VQN6